GDP-alpha-D-mannose biosynthesis in Lotus japonicus

Class: Nucleotide-sugar biosynthesis. Proteins placed by automatic annotation (unreviewed entries).

Sub-pathway: alpha-D-mannose 1-phosphate from D-fructose 6-phosphate
Step 2 of 2: phosphomannomutase (EC 5.4.2.8). Genes: I3SL53
  alpha-D-mannose 1-phosphate = D-mannose 6-phosphate [RHEA:11140]

Not placed at a step:
Other members. Genes: I3T4H5
